Pathway: Ubiquinone and other terpenoid-quinone biosynthesis - Blattabacterium punctulatus
KEGG pathway bpun00130
Organism: Blattabacterium punctulatus (Prokaryotes > Bacteria > Bacteroidota > Blattabacterium)
Derived from the reference map by orthology, which does not show that the pathway is active here.
Only part of this genome's gene assignments is listed here.
Class: Metabolism > Metabolism of cofactors and vitamins

Reactions:
- Chorismate <=> Isochorismate (R01717, EC 5.4.4.2). Catalysed by isochorismate synthase: DM780_00925.
- Isochorismate => 2-Succinyl-5-enolpyruvyl-6-hydroxy-3-cyclohexene-1-carboxylate. Isochorismate + 2-Oxoglutarate <=> 2-Succinyl-5-enolpyruvyl-6-hydroxy-3-cyclohexene-1-carboxylate + CO2 (R08165, EC 2.2.1.9). Catalysed by 2-succinyl-5-enolpyruvyl-6-hydroxy-3-cyclohexene-1-carboxylate synthase: menD (DM780_00280).
- 2-Succinylbenzoate => 2-Succinylbenzoyl-CoA. ATP + 2-Succinylbenzoate + CoA <=> AMP + Diphosphate + 2-Succinylbenzoyl-CoA (R04030, EC 6.2.1.26). Catalysed by o-succinylbenzoate---CoA ligase: DM780_01320.
- 1,4-Dihydroxy-2-naphthoate + all-trans-Polyprenyl diphosphate => Demethylmenaquinol. all-trans-Polyprenyl diphosphate + 1,4-Dihydroxy-2-naphthoate <=> Demethylmenaquinol + Diphosphate + CO2 (R10757, EC 2.5.1.74). Catalysed by 1,4-dihydroxy-2-naphthoate polyprenyltransferase: menA (DM780_01305).
